EMBL GEMs Legionella israelensis Bercovier 4: Reactions with no subsystem
Organism: Legionella israelensis Bercovier 4
15 reactions and 8 genes.

reaction | equation | compartment | EC | gene rule | PMID
3 hydroxyacyl CoA dehydratase  3 hydroxydodecanoyl CoA | (S)-3-Hydroxydodecanoyl-CoA <=> H2O + Trans Dodec 2 enoyl CoA | cytosol | - | - | -
Glutaredoxin reductase | Glutaredoxin (oxidized) + 2 Reduced glutathione => Glutaredoxin (reduced) + Oxidized glutathione | cytosol | 1.8.4.2 | WP_058502695.1 or WP_058503054.1 | -
3 hydroxyacyl CoA dehydrogenase  acetoacetyl CoA | Acetoacetyl-CoA + H+ + NADH <=> NAD+ + S 3 Hydroxybutyryl CoA | cytosol | - | WP_058501998.1 | -
3 hydroxyacyl CoA dehydratase  3 hydroxybutanoyl CoA | S 3 Hydroxybutyryl CoA <=> Crotonoyl-CoA + H2O | cytosol | - | - | -
3-ketoacyl-CoA thiolase | 3-Oxohexanoyl-CoA + CoA => Acetyl-CoA + Butanoyl-CoA | cytosol | 2.3.1.9 | WP_058500746.1 or WP_058502402.1 or WP_058502490.1 | -
Hydroxymethylglutaryl CoA synthase (ir) | Acetoacetyl-CoA + Acetyl-CoA + H2O => CoA + H+ + Hydroxymethylglutaryl CoA | cytosol | 2.3.3.10 | - | -
Hydroxymethylglutaryl CoA reductase (ir) | 2 H+ + 2 NADPH + Hydroxymethylglutaryl CoA => CoA + 2 NADP+ + R Mevalonate | cytosol | 1.1.1.34 | WP_058500761.1 | -
3-ketoacyl-CoA thiolase | 3-Oxooctanoyl-CoA + CoA => Acetyl-CoA + Hexanoyl-CoA (n-C6:0CoA) | cytosol | 2.3.1.9 | WP_058500746.1 or WP_058502402.1 | -
3-ketoacyl-CoA thiolase | 3-Oxodecanoyl-CoA + CoA => Acetyl-CoA + Octanoyl-CoA (n-C8:0CoA) | cytosol | 2.3.1.9 | WP_058500746.1 or WP_058502402.1 | -
3-ketoacyl-CoA thiolase | 3-Oxododecanoyl-CoA + CoA => Acetyl-CoA + Decanoyl-CoA (n-C10:0CoA) | cytosol | 2.3.1.9 | WP_058500746.1 or WP_058502402.1 | -
3-ketoacyl-CoA thiolase | 3-Oxotetradecanoyl-CoA + CoA => Acetyl-CoA + Dodecanoyl-CoA (n-C12:0CoA) | cytosol | 2.3.1.9 | WP_058500746.1 or WP_058502402.1 | -
3-ketoacyl-CoA thiolase | 3-Oxohexadecanoyl-CoA + CoA => Acetyl-CoA + Tetradecanoyl-CoA (n-C14:0CoA) | cytosol | 2.3.1.9 | WP_058500746.1 or WP_058502402.1 | -
Nicotinate phosphoribosyltransferase | Nicotinate D-ribonucleotide + Diphosphate <=> H+ + Nicotinate + 5-Phospho-alpha-D-ribose 1-diphosphate | cytosol | - | WP_058501478.1 | -
OP4ENH3 | H2O + 2-Oxopent-4-enoate => 4-Hydroxy-2-oxopentanoate | cytosol | 4.2.1.80 | - | -
Biomass reaction | 0.000215957 10-Formyltetrahydrofolate + 0.497466 L-Alanine + 0.000215957 S-Adenosyl-L-methionine + 0.286451 L-Arginine + 0.233442 L-Asparagine + 0.233442 L-Aspartate + 52.4155 ATP + 0.00504062 Calcium + 0.00504062 Chloride + 0.000557809 CoA + 9.68419e-05 Co2+ + 0.129292 CTP + 0.000686609 Cu2+ + 0.0886878 L-Cysteine + 0.0253397 DATP + 0.0261638 DCTP + 0.0261638 DGTP + 0.0253397 DTTP + 0.000215957 FAD + 0.00650293 Fe2+ + 0.00756142 Fe3+ + 0.254849 L-Glutamine + 0.254849 L-Glutamate + 0.59329 Glycine + 0.208303 GTP + 47.0666 H2O + 0.0917461 L-Histidine + 0.281354 L-Isoleucine + 0.189029 Potassium + 0.436303 L-Leucine + 0.332324 L-Lysine + 0.148832 L-Methionine + 0.00840103 Magnesium + 0.000215957 5,10-Methylenetetrahydrofolate + 0.000669178 Mn2+ + 9.68419e-05 Menaquinol 8 + 0.00177318 NAD+ + 0.000432883 NADP+ + 0.179414 L-Phenylalanine + 0.214074 L-Proline + 0.000215957 Pyridoxal 5'-phosphate + 0.000215957 Riboflavin + 0.208977 L-Serine + 0.004201 Sulfate + 0.000215957 5,6,7,8-Tetrahydrofolate + 0.000215957 Thiamine diphosphate + 0.245675 L-Threonine + 0.0550478 L-Tryptophan + 0.133541 L-Tyrosine + 0.0968419 Undecaprenyl-diphospho-N-acetylmuramoyl-(N-acetylglucosamine)-L-ala-D-glu-meso-2,6-diaminopimeloyl-D-ala-D-ala + 0.139553 UTP + 0.409798 L-Valine + 0.000330231 Zinc => 52.2462 ADP + 52.2462 H+ + 52.242 Phosphate + 0.749462 Diphosphate | cytosol | - | - | -